TRNA-queuosine biosynthesis in Tissierella praeacuta DSM 18095

Class: tRNA modification. Proteins placed by automatic annotation (unreviewed entries).

Member: tRNA-guanosine(34) preQ1 transglycosylase (EC 2.4.2.29). Genes: tgt (SAMN02745784_03027, A0A1M4ZER1)
  7-aminomethyl-7-carbaguanine + guanosine(34) in tRNA = 7-aminomethyl-7-carbaguanosine(34) in tRNA + guanine [RHEA:24104]
Member: S-adenosylmethionine:tRNA ribosyltransferase-isomerase (EC 2.4.99.17). Genes: queA (SAMN02745784_03028, A0A1M4ZEX1)
  7-aminomethyl-7-carbaguanosine(34) in tRNA + S-adenosyl-L-methionine = epoxyqueuosine(34) in tRNA + adenine + L-methionine + 2 H(+) [RHEA:32155]
